Organism: Natronococcus amylolyticus DSM 10524. Proteins placed by automatic annotation (unreviewed entries).

Sub-pathway: L-serine from 3-phospho-D-glycerate
Step 1 of 3: phosphoglycerate dehydrogenase (EC 1.1.1.95). Genes: C491_07781 (L9XBV9)
  (2R)-3-phosphoglycerate + NAD(+) = 3-phosphooxypyruvate + NADH + H(+) [RHEA:12641]

Not placed at a step:
Other members. Genes: C491_07761 (L9XBW2)

Pathway: L-serine biosynthesis (amino-acid biosynthesis) in Natronococcus amylolyticus DSM 10524.
